Vesicle trafficking > exocytic trafficking > Exocyst complex > component SEC10
Calamus simplicifolius, MapMan bin assignment (PLAZA 5.0)

Identifier: 22.5.1.6
Parent bin: Vesicle trafficking > exocytic trafficking > Exocyst complex

Genes assigned to this bin (4):
CALSI_Maker00020294, CALSI_Maker00047632, CALSI_Maker00041765, CALSI_Maker00004461
